# Aminoacyl-tRNA biosynthesis - Pseudoduganella albidiflava
KEGG pathway mali00970
Organism: Pseudoduganella albidiflava (Prokaryotes > Bacteria > Betaproteobacteria > Pseudoduganella)
The steps and any description are KEGG's general ones. This genome's genes are matched to them by orthology.
Only part of this genome's gene assignments is listed here.
Class: Genetic Information Processing > Translation

## Reactions
- L-Tyrosine => L-Tyrosyl-tRNA(Tyr). ATP + L-Tyrosine + tRNA(Tyr) <=> AMP + Diphosphate + L-Tyrosyl-tRNA(Tyr) (R02918, EC 6.1.1.1). Catalysed by tyrosyl-tRNA synthetase: EYF70_24450.
- L-Alanine => L-Alanyl-tRNA. ATP + L-Alanine + tRNA(Ala) <=> AMP + Diphosphate + L-Alanyl-tRNA (R03038, EC 6.1.1.7). Catalysed by alanyl-tRNA synthetase: alaS (EYF70_21800).
- L-Arginine => L-Arginyl-tRNA(Arg). ATP + L-Arginine + tRNA(Arg) <=> AMP + Diphosphate + L-Arginyl-tRNA(Arg) (R03646, EC 6.1.1.19). Catalysed by arginyl-tRNA synthetase: EYF70_24645.
- L-Asparaginyl-tRNA(Asn) => L-Aspartyl-tRNA(Asn). L-Asparaginyl-tRNA(Asn) + L-Glutamate + Orthophosphate + ADP <=> L-Aspartyl-tRNA(Asn) + L-Glutamine + ATP + H2O (R04212, EC 6.3.5.6). Catalysed by aspartyl-tRNA(Asn)/glutamyl-tRNA(Gln) amidotransferase subunit A: gatA (EYF70_24715); aspartyl-tRNA(Asn)/glutamyl-tRNA(Gln) amidotransferase subunit B: gatB (EYF70_24720); aspartyl-tRNA(Asn)/glutamyl-tRNA(Gln) amidotransferase subunit C: gatC (EYF70_24710).
- L-Cysteine => L-Cysteinyl-tRNA(Cys). ATP + L-Cysteine + tRNA(Cys) <=> AMP + Diphosphate + L-Cysteinyl-tRNA(Cys) (R03650, EC 6.1.1.16). Catalysed by cysteinyl-tRNA synthetase: EYF70_17460.
- L-Glutamine => Glutaminyl-tRNA. ATP + L-Glutamine + tRNA(Gln) <=> AMP + Diphosphate + Glutaminyl-tRNA (R03652, EC 6.1.1.18). Catalysed by glutaminyl-tRNA synthetase: EYF70_21850.
- Glutaminyl-tRNA => L-Glutamyl-tRNA(Gln). Glutaminyl-tRNA + L-Glutamate + Orthophosphate + ADP <=> L-Glutamyl-tRNA(Gln) + L-Glutamine + ATP + H2O (R03905, EC 6.3.5.7). Catalysed by aspartyl-tRNA(Asn)/glutamyl-tRNA(Gln) amidotransferase subunit A: gatA; aspartyl-tRNA(Asn)/glutamyl-tRNA(Gln) amidotransferase subunit B: gatB; aspartyl-tRNA(Asn)/glutamyl-tRNA(Gln) amidotransferase subunit C: gatC.
- Glycine => Glycyl-tRNA(Gly). ATP + Glycine + tRNA(Gly) <=> AMP + Diphosphate + Glycyl-tRNA(Gly) (R03654, EC 6.1.1.14). Catalysed by glycyl-tRNA synthetase alpha chain: glyQ (EYF70_02405); glycyl-tRNA synthetase beta chain: EYF70_02400.
- L-Histidine => L-Histidyl-tRNA(His). ATP + L-Histidine + tRNA(His) <=> AMP + Diphosphate + L-Histidyl-tRNA(His) (R03655, EC 6.1.1.21). Catalysed by histidyl-tRNA synthetase: EYF70_06115.
- L-Leucine => L-Leucyl-tRNA. ATP + L-Leucine + tRNA(Leu) <=> AMP + Diphosphate + L-Leucyl-tRNA (R03657, EC 6.1.1.4). Catalysed by leucyl-tRNA synthetase: EYF70_00440.
- L-Lysine => L-Lysyl-tRNA. ATP + L-Lysine + tRNA(Lys) <=> AMP + Diphosphate + L-Lysyl-tRNA (R03658, EC 6.1.1.6). Catalysed by lysyl-tRNA synthetase, class II: lysS (EYF70_14175).
- L-Methionine => L-Methionyl-tRNA. ATP + L-Methionine + tRNA(Met) <=> AMP + Diphosphate + L-Methionyl-tRNA (R03659, EC 6.1.1.10). Catalysed by methionyl-tRNA synthetase: EYF70_07335.
- L-Phenylalanine => L-Phenylalanyl-tRNA(Phe). ATP + L-Phenylalanine + tRNA(Phe) <=> AMP + Diphosphate + L-Phenylalanyl-tRNA(Phe) (R03660, EC 6.1.1.20). Catalysed by phenylalanyl-tRNA synthetase alpha chain: EYF70_09810; phenylalanyl-tRNA synthetase beta chain: EYF70_09815.
- L-Proline => L-Prolyl-tRNA(Pro). ATP + L-Proline + tRNA(Pro) <=> AMP + Diphosphate + L-Prolyl-tRNA(Pro) (R03661, EC 6.1.1.15). Catalysed by prolyl-tRNA synthetase: EYF70_02055.
- L-Serine => L-Seryl-tRNA(Ser). ATP + L-Serine + tRNA(Ser) <=> AMP + Diphosphate + L-Seryl-tRNA(Ser) (R03662, EC 6.1.1.11). Catalysed by seryl-tRNA synthetase: EYF70_18835.
- L-Threonine => L-Threonyl-tRNA(Thr). ATP + L-Threonine + tRNA(Thr) <=> AMP + Diphosphate + L-Threonyl-tRNA(Thr) (R03663, EC 6.1.1.3). Catalysed by threonyl-tRNA synthetase: thrS (EYF70_09790).
- L-Tryptophan => L-Tryptophanyl-tRNA(Trp). ATP + L-Tryptophan + tRNA(Trp) <=> AMP + Diphosphate + L-Tryptophanyl-tRNA(Trp) (R03664, EC 6.1.1.2). Catalysed by tryptophanyl-tRNA synthetase: trpS (EYF70_15495).
- L-Valine => L-Valyl-tRNA(Val). ATP + L-Valine + tRNA(Val) <=> AMP + Diphosphate + L-Valyl-tRNA(Val) (R03665, EC 6.1.1.9). Catalysed by valyl-tRNA synthetase: EYF70_24365.
- L-Aspartate => L-Aspartyl-tRNA(Asp). tRNA(Asp) + L-Aspartate + ATP <=> L-Aspartyl-tRNA(Asp) + Diphosphate + AMP (R05577, EC 6.1.1.12). Catalysed by aspartyl-tRNA synthetase: aspS (EYF70_26170).
- L-Glutamate => L-Glutamyl-tRNA(Glu). tRNA(Glu) + L-Glutamate + ATP <=> L-Glutamyl-tRNA(Glu) + Diphosphate + AMP (R05578, EC 6.1.1.17). Catalysed by glutamyl-tRNA synthetase: EYF70_07355.
- L-Serine => L-Seryl-tRNA(Sec). ATP + L-Serine + tRNA(Sec) <=> AMP + Diphosphate + L-Seryl-tRNA(Sec) (R08218, EC 6.1.1.11). Catalysed by seryl-tRNA synthetase: EYF70_18835.
- L-Seryl-tRNA(Sec) => L-Selenocysteinyl-tRNA(Sec). L-Seryl-tRNA(Sec) + Selenophosphoric acid <=> L-Selenocysteinyl-tRNA(Sec) + Orthophosphate (R08219, EC 2.9.1.1). Catalysed by L-seryl-tRNA(Ser) seleniumtransferase: EYF70_15245.

## Other genes on the map
- EYF70_07365: tRNA-Glu [K14224]
- EYF70_22375: tRNA-His [K14226]
- EYF70_25010: tRNA-Ile [K14227]
- EYF70_15255: tRNA-Sec [K14238]
